Organism: Serendipita indica DSM 11827. Proteins placed by automatic annotation (unreviewed entries).

Member: glutamate synthase (NADH) (EC 1.4.1.14). Genes: PIIN_01326 (G4T883)
  2 L-glutamate + NAD(+) = L-glutamine + 2-oxoglutarate + NADH + H(+) [RHEA:13753]

Pathway: nitrogen metabolism (energy metabolism) in Serendipita indica DSM 11827.
